Pathway: Carbon fixation in photosynthetic organisms - Rhodobiaceae bacterium SMS8
KEGG pathway rbs00710
Organism: Rhodobiaceae bacterium SMS8 (Prokaryotes > Bacteria > Alphaproteobacteria > unclassified Rhodobiaceae)
Projected from a reference pathway through KEGG orthologs, so not all of it need apply to this organism.
Only part of this genome's gene assignments is listed here.
Class: Metabolism > Energy metabolism

[CAM (Crassulacean acid metabolism), dark (module M00168, complete in this genome)]
1) Phosphoenolpyruvate + CO2 => Oxaloacetate. Orthophosphate + Oxaloacetate <=> H2O + Phosphoenolpyruvate + CO2 (R00345, EC 4.1.1.31). Catalysed by phosphoenolpyruvate carboxylase: ppc (RHODOSMS8_02631).
2) Oxaloacetate => (S)-Malate. (S)-Malate + NAD+ <=> Oxaloacetate + NADH + H+ (R00342, EC 1.1.1.37). Catalysed by malate dehydrogenase: mdh (RHODOSMS8_02841).

[CAM (Crassulacean acid metabolism), light (module M00169, complete in this genome)]
1) (S)-Malate <=> Pyruvate + CO2. (S)-Malate + NADP+ <=> Pyruvate + CO2 + NADPH + H+ (R00216, EC 1.1.1.40). Catalysed by malate dehydrogenase (oxaloacetate-decarboxylating)(NADP+): maeA (RHODOSMS8_03412).
2) Pyruvate => Phosphoenolpyruvate. ATP + Pyruvate + Orthophosphate <=> AMP + Phosphoenolpyruvate + Diphosphate (R00206, EC 2.7.9.1). Catalysed by pyruvate, orthophosphate dikinase: ppdK (RHODOSMS8_00273).

[Reductive pentose phosphate cycle (Calvin cycle) (module M00165, partly present)]
1) CO2 + D-Ribulose 1,5-bisphosphate => 3-Phospho-D-glycerate. Reaction R00024.
2) 3-Phospho-D-glycerate => 3-Phospho-D-glyceroyl phosphate. ATP + 3-Phospho-D-glycerate <=> ADP + 3-Phospho-D-glyceroyl phosphate (R01512, EC 2.7.2.3). Catalysed by phosphoglycerate kinase: pgk (RHODOSMS8_02225).
3) 3-Phospho-D-glyceroyl phosphate => D-Glyceraldehyde 3-phosphate. D-Glyceraldehyde 3-phosphate + Orthophosphate + NAD+ <=> 3-Phospho-D-glyceroyl phosphate + NADH + H+ (R01061, EC 1.2.1.12). Catalysed by glyceraldehyde 3-phosphate dehydrogenase (phosphorylating): gapA (RHODOSMS8_02224).
4) D-Glyceraldehyde 3-phosphate <=> Glycerone phosphate (R01015, EC 5.3.1.1). Catalysed by triosephosphate isomerase (TIM): tpiA (RHODOSMS8_00907).
5) D-Glyceraldehyde 3-phosphate + Glycerone phosphate => D-Fructose 1,6-bisphosphate. D-Fructose 1,6-bisphosphate <=> Glycerone phosphate + D-Glyceraldehyde 3-phosphate (R01068, EC 4.1.2.13). Catalysed by fructose-bisphosphate aldolase, class II: fba (RHODOSMS8_01215).
6) D-Fructose 1,6-bisphosphate => D-Fructose 6-phosphate. D-Fructose 1,6-bisphosphate + H2O <=> D-Fructose 6-phosphate + Orthophosphate (R00762, EC 3.1.3.11). Catalysed by fructose-1,6-bisphosphatase II / sedoheptulose-1,7-bisphosphatase: glpX (RHODOSMS8_01190).
7) D-Fructose 6-phosphate + D-Glyceraldehyde 3-phosphate <=> D-Erythrose 4-phosphate + D-Xylulose 5-phosphate (R01067, EC 2.2.1.1). Catalysed by transketolase: tktA (RHODOSMS8_02223).
8) D-Erythrose 4-phosphate + Glycerone phosphate => Sedoheptulose 1,7-bisphosphate. Sedoheptulose 1,7-bisphosphate <=> Glycerone phosphate + D-Erythrose 4-phosphate (R01829, EC 4.1.2.13). Catalysed by fructose-bisphosphate aldolase, class II: fba.
9) From the product of step 7: D-Erythrose 4-phosphate + D-Fructose 6-phosphate => Sedoheptulose 7-phosphate + D-Glyceraldehyde 3-phosphate. Sedoheptulose 7-phosphate + D-Glyceraldehyde 3-phosphate <=> D-Erythrose 4-phosphate + D-Fructose 6-phosphate (R08575, EC 2.2.1.2). Catalysed by transaldolase: tal (RHODOSMS8_02830).
10) From the product of step 8: Sedoheptulose 1,7-bisphosphate => Sedoheptulose 7-phosphate. Sedoheptulose 1,7-bisphosphate + H2O <=> Sedoheptulose 7-phosphate + Orthophosphate (R01845, EC 3.1.3.11, 3.1.3.37). Catalysed by fructose-1,6-bisphosphatase II / sedoheptulose-1,7-bisphosphatase: glpX.
11) Sedoheptulose 7-phosphate + D-Glyceraldehyde 3-phosphate <=> D-Ribose 5-phosphate + D-Xylulose 5-phosphate (R01641, EC 2.2.1.1). Catalysed by transketolase: tktA.
12) D-Ribose 5-phosphate <=> D-Ribulose 5-phosphate (R01056, EC 5.3.1.6). Catalysed by ribose 5-phosphate isomerase A: rpiA (RHODOSMS8_00607).
13) From the product of step 11: D-Xylulose 5-phosphate => D-Ribulose 5-phosphate. D-Ribulose 5-phosphate <=> D-Xylulose 5-phosphate (R01529, EC 5.1.3.1). Catalysed by ribulose-phosphate 3-epimerase: rpe (RHODOSMS8_03013).
14) D-Ribulose 5-phosphate => D-Ribulose 1,5-bisphosphate. Reaction R01523.

[Further reactions]
* Oxaloacetate => Phosphoenolpyruvate. ATP + Oxaloacetate <=> ADP + Phosphoenolpyruvate + CO2 (R00341, EC 4.1.1.49). Catalysed by phosphoenolpyruvate carboxykinase (ATP): pckA (RHODOSMS8_03313).

[Modules complete in this genome]
* CAM (Crassulacean acid metabolism), dark (M00168)
* CAM (Crassulacean acid metabolism), light (M00169)
